Acetoin degradation in Micromonospora haikouensis

Class: Ketone degradation. Proteins placed by automatic annotation (unreviewed entries).

Other members. Genes: TK50_10045 (A0A0D0X4B2)
